EMBL GEMs Colwellia aestuarii KCTC 12480: Murein Biosynthesis
Organism: Colwellia aestuarii KCTC 12480
12 reactions and 6 genes.
The model file names no subsystems; reactions are grouped by the subsystem or pathway that their identifiers have in BiGG, VMH, KEGG or MetaCyc, so a group may be only a fragment of its pathway.

1. Murein D,D-carboxypeptidase (murein5p3p) (periplasm) (MDDCP5pp), EC 3.4.16.4
   H2O + Two linked disacharide pentapeptide and tripeptide murein units (uncrosslinked, middle of chain) → D-Alanine + Two linked disacharide tetrapeptide and tripeptide murein units (uncrosslinked, middle of chain)  (periplasm)
   Genes: WP_077285813.1

2. Murein L,D-carboxypeptidase (murein4p3p) (periplasm) (MLDCP2Bpp), EC 3.4.17.13
   H2O + Two linked disacharide tetrapeptide and tripeptide murein units (uncrosslinked, middle of chain) → D-Alanine + Two linked disacharide tripeptide murein units (uncrosslinked, middle of chain)  (periplasm)

3. Murein polymerizing transglycosylase (MPTG)
   2 Undecaprenyl-diphospho-N-acetylmuramoyl-(N-acetylglucosamine)-L-ala-D-glu-meso-2,6-diaminopimeloyl-D-ala-D-ala [cytosol] → 2 H+ [cytosol] + 2 Undecaprenyl diphosphate [cytosol] + Two linked disacharide pentapeptide murein units (uncrosslinked, middle of chain) [periplasm]
   Genes: WP_077287652.1 or WP_077288145.1 or (WP_077287123.1 and WP_077287652.1) or (WP_077287123.1 and WP_077288145.1)

4. Murein crosslinking transpeptidase 1A:(A2pm->D-ala) (periplasm) (MCTP1App)
   Two linked disacharide pentapeptide murein units (uncrosslinked, middle of chain) → D-Alanine + Two disacharide linked murein units, pentapeptide crosslinked tetrapeptide (A2pm->D-ala) (middle of chain)  (periplasm)
   Genes: WP_077283797.1 or WP_077285810.1 or WP_077287652.1 or WP_077288145.1

5. Murein D,D-carboxypeptidase (murein5px4p) (periplasm) (MDDCP1pp), EC 3.4.16.4
   H2O + Two disacharide linked murein units, pentapeptide crosslinked tetrapeptide (A2pm->D-ala) (middle of chain) → D-Alanine + Two disacharide linked murein units, tetrapeptide corsslinked tetrapeptide (A2pm->D-ala) (middle of chain)  (periplasm)
   Genes: WP_077285813.1

6. Murein crosslinking transpeptidase 1B:(A2pm->A2pm) (periplasm) (MCTP1Bpp)
   Two linked disacharide pentapeptide murein units (uncrosslinked, middle of chain) → D-Alanyl-D-alanine + Two disacharide linked murein units, pentapeptide corsslinked tripeptide (A2pm->A2pm) (middle of chain)  (periplasm)
   Genes: WP_077287652.1 or WP_077288145.1

7. Murein D,D-carboxypeptidase (murein5p5p) (periplasm) (MDDCP3pp), EC 3.4.16.4
   H2O + Two linked disacharide pentapeptide murein units (uncrosslinked, middle of chain) → D-Alanine + Two linked disacharide pentapeptide and tetrapeptide murein units (uncrosslinked, middle of chain)  (periplasm)
   Genes: WP_077285813.1

8. Murein D,D-carboxypeptidase (murein5p4p) (periplasm) (MDDCP4pp), EC 3.4.16.4
   H2O + Two linked disacharide pentapeptide and tetrapeptide murein units (uncrosslinked, middle of chain) → D-Alanine + Two linked disacharide tetrapeptide murein units (uncrosslinked, middle of chain)  (periplasm)
   Genes: WP_077285813.1

9. Murein L,D-carboxypeptidase (murein4p4p) (periplasm) (MLDCP1Bpp), EC 3.4.17.13
   H2O + Two linked disacharide tetrapeptide murein units (uncrosslinked, middle of chain) → D-Alanine + Two linked disacharide tetrapeptide and tripeptide murein units (uncrosslinked, middle of chain)  (periplasm)

10. Murein polymerizing transglycosylase 2 (three linked units) (MPTG2)
   Undecaprenyl-diphospho-N-acetylmuramoyl-(N-acetylglucosamine)-L-ala-D-glu-meso-2,6-diaminopimeloyl-D-ala-D-ala [cytosol] + Two linked disacharide pentapeptide murein units (uncrosslinked, middle of chain) [periplasm] → H+ [cytosol] + Undecaprenyl diphosphate [cytosol] + Three linked disacharide pentapeptide murein units (uncrosslinked, middle of chain) [periplasm]
   Genes: WP_077287652.1 or WP_077288145.1 or (WP_077287123.1 and WP_077287652.1) or (WP_077287123.1 and WP_077288145.1)

11. Murein crosslinking transpeptidase 1A:(A2pm->D-ala) (periplasm) (MCTP2App)
   Three linked disacharide pentapeptide murein units (uncrosslinked, middle of chain) → 2 D-Alanine + Three disacharide linked murein units (pentapeptide crosslinked tetrapeptide (A2pm->D-ala) tetrapeptide corsslinked tetrapeptide (A2pm->D-ala)) (middle of chain)  (periplasm)
   Genes: WP_077283797.1 or WP_077285810.1 or WP_077287652.1 or WP_077288145.1

12. Murein D,D-carboxypeptidase (murein5px4px4p) (periplasm) (MDDCP2pp), EC 3.4.16.4
   H2O + Three disacharide linked murein units (pentapeptide crosslinked tetrapeptide (A2pm->D-ala) tetrapeptide corsslinked tetrapeptide (A2pm->D-ala)) (middle of chain) → D-Alanine + Three disacharide linked murein units (tetrapeptide crosslinked tetrapeptide (A2pm->D-ala) & tetrapeptide corsslinked tetrapeptide (A2pm->D-ala)) (middle of chain)  (periplasm)
   Genes: WP_077285813.1

Genes: WP_077283797.1, WP_077285810.1, WP_077287652.1, WP_077288145.1, WP_077285813.1, WP_077287123.1